Lipid IV(A) biosynthesis in Leptospira jelokensis

Class: Glycolipid biosynthesis. Proteins placed by automatic annotation (unreviewed entries).

Sub-pathway: lipid IV(A) from (3R)-3-hydroxytetradecanoyl-[acyl-carrier-protein] and UDP-N-acetyl-alpha-D-glucosamine
Step 2 of 6: UDP-3-O-acyl-N-acetylglucosamine deacetylase (EC 3.5.1.108). Genes: lpxC (EHQ62_08190, A0A4Z1A828)
  a UDP-3-O-[(3R)-3-hydroxyacyl]-N-acetyl-alpha-D-glucosamine + H2O = a UDP-3-O-[(3R)-3-hydroxyacyl]-alpha-D-glucosamine + acetate [RHEA:67816]
Step 6 of 6: tetraacyldisaccharide 4'-kinase (EC 2.7.1.130). Genes: lpxK (EHQ62_07305, A0A4Z0ZTP8)
  a lipid A disaccharide + ATP = a lipid IVA + ADP + H(+) [RHEA:67840]
